Organism: Rugamonas fusca. Proteins placed by automatic annotation (unreviewed entries).

Sub-pathway: 7,8-dihydroneopterin triphosphate from GTP
Step 1 of 1: GTP cyclohydrolase I (EC 3.5.4.16). Genes: folE (H3H36_18830, A0A7W2I8C9)
  GTP + H2O = 7,8-dihydroneopterin 3'-triphosphate + formate + H(+) [RHEA:17473]

Pathway: 7,8-dihydroneopterin triphosphate biosynthesis (cofactor biosynthesis) in Rugamonas fusca.
